# Junctional Epidermolysis Bullosa 1B, Severe

Organism: Mus musculus
Source: Rat Genome Database disease ontology annotations
Evidence codes: ISO sequence orthology

Genes annotated directly (3):
- Lamc2 (laminin, gamma 2): ISO from ClinVar PMID:25741868
- Lamb3 (laminin, beta 3): ISO from OMIM; ISO from ClinVar PMID:10577906
- Lama3 (laminin, alpha 3): ISO from ClinVar PMID:10366601

Identifier: DOID:9001145
Synonyms: JEB1B
Parent terms: is a junctional epidermolysis bullosa Herlitz type
